RNA degradation - Pseudomonas fluorescens SBW25
KEGG pathway pfs03018
Organism: Pseudomonas fluorescens SBW25 (Prokaryotes > Bacteria > other Gammaproteobacteria > Pseudomonas)
The steps and any description are KEGG's general ones. This genome's genes are matched to them by orthology.
Class: Genetic Information Processing > Folding, sorting and degradation

[Genes]
nudH (PFLU_5820): (di)nucleoside polyphosphate hydrolase [K08311; EC 3.6.1.-]
rne (PFLU_4714): Ribonuclease E (RNase E) (EC [K08300; EC 3.1.26.12]
rhlB (PFLU_0998): ATP-dependent RNA helicase [K03732; EC 5.6.2.7]
eno1 (PFLU_1291): Enolase (EC (2-phospho-D-glycerate hydro-lyase) (2-phosphoglycerate dehydratase) [K01689; EC 4.2.1.11]
eno (PFLU_1903): Enolase (EC (2-phospho-D-glycerate hydro-lyase) (2-phosphoglycerate dehydratase) [K01689; EC 4.2.1.11]
PFLU_5249: Polyribonucleotide nucleotidyltransferase (EC (Polynucleotide phosphorylase) (PNPase) [K00962; EC 2.7.7.8]
rhlE2 (PFLU_5378): Putative ATP-dependent RNA helicase (EC [K11927; EC 5.6.2.7]
rhlE1 (PFLU_5724): ATP-dependent RNA helicase RhlE (EC [K11927; EC 5.6.2.7]
rnr (PFLU_0530): Ribonuclease R (RNase R) (EC [K12573; EC 3.1.13.1]
deaD (PFLU_1726): ATP-dependent RNA helicase DeaD (EC (Cold-shock DEAD box protein A) [K05592; EC 5.6.2.7]
PFLU_0274: Putative ATP-dependent DNA helicase [K03654; EC 5.6.2.4]
PFLU_4468: ATP-dependent DNA helicase [K03654; EC 5.6.2.4]
rho (PFLU_5900): Transcription termination factor Rho (EC (ATP-dependent helicase Rho) [K03628]
dnaK (PFLU_5269): Chaperone protein DnaK (HSP70) (Heat shock 70 kDa protein) (Heat shock protein 70) [K04043]
PFLU_4987: 60 kDa chaperonin (GroEL protein) (Protein Cpn60) [K04077; EC 5.6.1.7]
hfq (PFLU_0520): Hfq protein (host factor-I protein) [K03666]
PFLU_5912: Polyphosphate kinase (EC (ATP-polyphosphate phosphotransferase) (Polyphosphoric acid kinase) [K00937; EC 2.7.4.1]
PFLU_3319: Polyphosphate kinase (EC [K22468; EC 2.7.4.34]
pcnB (PFLU_5239): Poly(A) polymerase I (PAP I) (EC [K00970; EC 2.7.7.19]
